Phylloquinone biosynthesis

Organism: Citrus sinensis
Source: Plant Reactome R-CSI-1119498; GO: phylloquinone biosynthetic process (GO:0042372)

Inferred computationally, by protein orthology, from the curated rice pathway; names of forms and residue numbers follow that pathway's proteins.

Part of: Cofactor biosyntheses

Steps:

Step 1: isochorismate synthase, plastid
Equation: CRSM => isochorismate
Compartment: plastid stroma
Catalysed by: orange1.1g008131m, isochorismate synthase activity (EC 5.4.4.2)
Where:
  CRSM = chorismic acid
  isochorismate = isochorismic acid

Members (1): orange1.1g008131m